# Oxidative phosphorylation - Gaoshiqia hydrogeniformans
KEGG pathway ghy00190
Organism: Gaoshiqia hydrogeniformans (Prokaryotes > Bacteria > Bacteroidota > Gaoshiqia)
Genes are placed on KEGG's reference pathway by orthology. The organism may not use every step.
Only part of this genome's gene assignments is listed here.
Class: Metabolism > Energy metabolism

[Genes]
* ppk1 (ACOIT5_10140): polyphosphate kinase [K00937; EC 2.7.4.1]
* atpB (ACOIT5_05585): F-type H+-transporting ATPase subunit a [K02108]
* atpE (ACOIT5_05590): F-type H+-transporting ATPase subunit c [K02110]
* atpA (ACOIT5_05605): F-type H+/Na+-transporting ATPase subunit alpha [K02111; EC 7.1.2.2, 7.2.2.1]
* atpD (ACOIT5_11935): F-type H+/Na+-transporting ATPase subunit beta [K02112; EC 7.1.2.2, 7.2.2.1]
* atpH (ACOIT5_05600): F-type H+-transporting ATPase subunit delta [K02113]
* atpC (ACOIT5_11930): F-type H+-transporting ATPase subunit epsilon [K02114]
* atpG (ACOIT5_05610): F-type H+-transporting ATPase subunit gamma [K02115]
* coxB (ACOIT5_03905): cytochrome c oxidase subunit II [K02275; EC 7.1.1.9]
* ACOIT5_03900: cytochrome C oxidase subunit IV family protein [K02277; EC 7.1.1.9]

[Modules complete in this genome]
* Cytochrome c oxidase, prokaryotes (M00155)
* F-type ATPase, prokaryotes and chloroplasts (M00157)
